Phenylalanine metabolism - Opitutus terrae
KEGG pathway ote00360
Organism: Opitutus terrae (Prokaryotes > Bacteria > Verrucomicrobiota > Opitutus)
The steps and any description are KEGG's general ones. This genome's genes are matched to them by orthology.
Class: Metabolism > Amino acid metabolism

[Reactions]
trans-Cinnamate => cis-3-(3-Carboxyethenyl)-3,5-cyclohexadiene-1,2-diol. trans-Cinnamate + Oxygen + NADH + H+ <=> cis-3-(3-Carboxyethenyl)-3,5-cyclohexadiene-1,2-diol + NAD+ (R06783, EC 1.14.12.19). Catalysed by 3-phenylpropionate/trans-cinnamate dioxygenase ferredoxin reductase component: Oter_2142.
Phenylacetic acid => Phenylacetyl-CoA. ATP + Phenylacetic acid + CoA <=> AMP + Diphosphate + Phenylacetyl-CoA (R02539, EC 6.2.1.30). Catalysed by phenylacetate-CoA ligase: Oter_4320.
Phenylpropanoate => cis-3-(Carboxy-ethyl)-3,5-cyclo-hexadiene-1,2-diol. Phenylpropanoate + Oxygen + NADH + H+ <=> cis-3-(Carboxy-ethyl)-3,5-cyclo-hexadiene-1,2-diol + NAD+ (R06782, EC 1.14.12.19). Catalysed by 3-phenylpropionate/trans-cinnamate dioxygenase ferredoxin reductase component: Oter_2142.
Phenylacetyl-CoA => Phenylacetic acid. Phenylacetyl-CoA + H2O <=> Phenylacetic acid + CoA (R09840, EC 3.1.2.-). Catalysed by acyl-CoA thioesterase: Oter_2154.
Phenylpyruvate <=> L-Phenylalanine. L-Phenylalanine + 2-Oxoglutarate <=> Phenylpyruvate + L-Glutamate (R00694, EC 2.6.1.1, 2.6.1.9). Catalysed by aspartate aminotransferase: Oter_3740; histidinol-phosphate aminotransferase: Oter_0189, Oter_1594.
Phenethylamine <=> Phenylacetaldehyde. Phenethylamine + Oxygen + H2O <=> Phenylacetaldehyde + Ammonia + Hydrogen peroxide (R02613, EC 1.4.3.4). Catalysed by monoamine oxidase: Oter_1328.
